Organism: Xylophilus rhododendri. Proteins placed by automatic annotation (unreviewed entries).

Sub-pathway: 5-phospho-alpha-D-ribose 1-diphosphate from D-ribose 5-phosphate (route I)
Step 1 of 1: ribose-phosphate diphosphokinase (EC 2.7.6.1). Genes: prs (GT347_16495, A0A857J6V4)
  D-ribose 5-phosphate + ATP = 5-phospho-alpha-D-ribose 1-diphosphate + AMP + H(+) [RHEA:15609]

Pathway: 5-phospho-alpha-D-ribose 1-diphosphate biosynthesis (metabolic intermediate biosynthesis) in Xylophilus rhododendri.
